A KEGG organism pathway
Organism: Meriones unguiculatus (Mongolian gerbil) (Eukaryotes > Animals > Mammals > Rodents)
Derived from the reference map by orthology, which does not show that the pathway is active here.

## Interactions and regulation (reference wiring, genes placed by orthology)
  Key: -> activation, -| inhibition, => induced expression, =| repressed expression, --- binding, -+- dissociation, ..> indirect effect, -/- lost interaction, ... state change.
  Prostaglandin I2 -> Adrb1 group (Adrb1, Adrb2, Drd1, Adora2a, Htr4, Htr6, Ptger2, Adcyap1r1, Crhr1, Crhr2, Lhcgr, Tshr, Mc2r, Glp1r, Fshr, Gipr, Npr1, 110542724 [GPR119])
  Adrb1 group -> 110563608 [GNAS]
  110563608 [GNAS] -> Adcy1 group (Adcy1, Adcy2, Adcy3, Adcy4, Adcy5, Adcy6, Adcy7, Adcy8, Adcy9)
  Adcy1 group -> 3',5'-Cyclic AMP
  3',5'-Cyclic AMP -> Hcn2/Hcn4; Cnga1 group (Cnga1, Cnga2, Cnga3, Cnga4, Cngb1, Cngb3); Rapgef3/Rapgef4; Prkaca/Prkacb/110564555 [PKA]; Popdc1/Popdc2/Popdc3
  Rapgef3/Rapgef4 -> Rras/Rras2; Mapk8/Mapk9/Mapk10; Rap1a/Rap1b
  Rras/Rras2 -> Pld1/Pld2; Plce1
  Plce1 -> Diacylglycerol; D-myo-Inositol 1,4,5-trisphosphate
  Pld1/Pld2 -> Phosphatidate
  Rap1a/Rap1b -> Plce1; Tiam1; Vav1/Vav3/Vav2; Arap3; Afdn; Pik3cb group (Pik3cb, Pik3ca, Pik3cd, Pik3r2, Pik3r1, Pik3r3); Braf; Raf1
  Vav1/Vav3/Vav2 -> Rac1/Rac2/Rac3
  Rac1/Rac2/Rac3 -> Pak1
  Tiam1 -> Rac1/Rac2/Rac3
  Arap3 -| Rhoa/110540728 [RHOA]
  Braf -> Map2k1/Map2k2 (phosphorylation)
  Map2k1/Map2k2 -> Mapk3/Mapk1 (phosphorylation)
  Mapk3/Mapk1 -> Creb1 group (Creb1, Creb3l2, Creb3l1, Creb3l4, Creb3l3, Creb3, Creb5) (phosphorylation)
  Creb1 group => Bdnf; Fos; Jun
  Raf1 -> Map2k1/Map2k2 (phosphorylation)
  Pik3cb group -> Akt2/Akt1/Akt3 (indirect effect)
  Prkaca/Prkacb/110564555 [PKA] -> Sox9; 110545302 [ORAI1]
  Prkaca/Prkacb/110564555 [PKA] -| Bad; Rhoa/110540728 [RHOA]; Nfatc1; Gli3; Raf1 (phosphorylation)
  Prkaca/Prkacb/110564555 [PKA] -> Ppp1r1b; the complex of Crebbp/Ep300 + Creb1 group; the complex of Nfkb1/Rela + Nfkbia; Ppara; Pln; Ryr2; Grin1 group (Grin1, Grin2a, Grin2c, Grin2d, Grin3a, Grin3b); Gria1 group (Gria1, Gria2, Gria3, Gria4); Cftr; Fxyd1; Slc9a1; Atp2b4 group (Atp2b4, Atp2b2, Atp2b1, Atp2b3); Cacna1c group (Cacna1c, Cacna1d, Cacna1f, Cacna1s); Pde3a group (Pde3a, Pde3b, Pde4c, Pde4a, Pde4d, Pde4b, Pde10a); Lipe; Tnni3 (phosphorylation)
  Ppp1r1b -| Ppp1cc/Ppp1cb/Ppp1ca
  Ppp1cc/Ppp1cb/Ppp1ca -| Creb1 group
  Gli3 => Gli1; Ptch1; Hhip
  Nfatc1 => F2r
  Ppara => Acox1/Acox3
  Sox9 => Amh
  Rhoa/110540728 [RHOA] -> Rock1/Rock2
  Rock1/Rock2 -| Ppp1r12a (phosphorylation)
  Ppp1r12a -| Myl9 (dephosphorylation)
  Fxyd1 --- Atp1a1 group (Atp1a1, Atp1a3, Atp1b4, Atp1b1, Atp1b2, Atp1b3, Fxyd2, 110556693 [ATP1A], 110556713 [ATP1A])
  Popdc1/Popdc2/Popdc3 --- Kcnk2
  Oleoylethanolamide -> Adrb1 group
  L-Adrenaline -> Adrb1 group; Adrb2 group (Adrb2, Htr1d, Htr1b, Htr1f, Htr1a, Chrm1, Chrm2, Drd2, Gabbr2, Gabbr1, Adora1, Ednra, Npy1r, Sstr1, Sstr2, Sstr5, Hcar1, Ffar2, Sucnr1, Ptger3, Oxtr, Ghsr, 110558036 [HCAR2_3])
  Adrb2 group -> Gnai1/Gnai3/Gnai2
  Gnai1/Gnai3/Gnai2 -| Adcy1 group
  Vip -> Adrb1 group
  Gcg -> Adrb1 group
  Gpha2/Gphb5 -> Adrb1 group
  L-Noradrenaline -> Adrb1 group; Adrb2 group
  Cga/Tshb -> Adrb1 group
  Gip -> Adrb1 group
  Nppa -> Adrb1 group
  Crh -> Adrb1 group
  Cga/Fshb -> Adrb1 group
  Adcyap1 -> Adrb1 group
  Pomc -> Adrb1 group
  Cga/Lhb -> Adrb1 group
  Serotonin -> Adrb1 group; Adrb2 group
  HCO3- -> Adcy10
  Adcy10 -> 3',5'-Cyclic AMP
  Calcium cation -> Adcy10
  Dopamine -> Adrb1 group; Adrb2 group
  3-Hydroxyoctanoate -> Adrb2 group
  4-Aminobutanoate -> Adrb2 group
  Edn1/Edn2/Edn3 -> Adrb2 group
  (S)-Lactate -> Adrb2 group
  Sst -> Adrb2 group
  Adenosine -> Adrb1 group; Adrb2 group
  Acetylcholine -> Adrb2 group
  (R)-3-Hydroxybutanoate -> Adrb2 group
  Succinate -> Adrb2 group
  Prostaglandin E2 -> Adrb1 group; Adrb2 group
  Npy -> Adrb2 group
  Ghrl -> Adrb2 group
  Oxt -> Adrb2 group
  Calcium cation -> Calml4 group (Calml4, Calm3, Calml3, Calm1, Calm2, 110560702 [CALM])
  Calml4 group -> Adcy1 group
  Camk2b group (Camk2b, Camk2a, Camk2g, Camk2d, Camk4) -| Adcy1 group
  Camk2b group -| Pde3a group (phosphorylation)
  Nfkb1/Rela => Amh

## Genes
  Acox1 (110548021): peroxisomal acyl-coenzyme A oxidase 1 isoform X1 [K00232; EC 1.3.3.6]
  Acox3 (110559473): peroxisomal acyl-coenzyme A oxidase 3 isoform X1 [K00232; EC 1.3.3.6]
  Pik3cb (110548394): phosphatidylinositol 4,5-bisphosphate 3-kinase catalytic subunit beta isoform isoform X1 [K00922; EC 2.7.1.153]
  Pik3ca (110556252): phosphatidylinositol 4,5-bisphosphate 3-kinase catalytic subunit alpha isoform [K00922; EC 2.7.1.153]
  Pik3cd (110565112): phosphatidylinositol 4,5-bisphosphate 3-kinase catalytic subunit delta isoform isoform X1 [K00922; EC 2.7.1.153]
  Pld1 (110553679): phospholipase D1 isoform X1 [K01115; EC 3.1.4.4]
  Pld2 (110557322): phospholipase D2 [K01115; EC 3.1.4.4]
  Fxyd2 (110549094): sodium\/potassium-transporting ATPase subunit gamma isoform X1 [K01538]
  Atp1a1 (110555329): sodium/potassium-transporting ATPase subunit alpha-1 [K01539; EC 7.2.2.13]
  110556693: sodium/potassium-transporting ATPase subunit alpha-4 [K01539; EC 7.2.2.13]
  110556713: sodium/potassium-transporting ATPase subunit alpha-2 [K01539; EC 7.2.2.13]
  Atp1a3 (110566361): sodium/potassium-transporting ATPase subunit alpha-3 isoform X1 [K01539; EC 7.2.2.13]
  Atp1b4 (110543547): protein ATP1B4 isoform X1 [K01540]
  Atp1b1 (110549938): sodium/potassium-transporting ATPase subunit beta-1 [K01540]
  Atp1b2 (110555146): sodium/potassium-transporting ATPase subunit beta-2 [K01540]
  Atp1b3 (110555290): sodium/potassium-transporting ATPase subunit beta-3 isoform X1 [K01540]
  Bad (110551603): bcl2-associated agonist of cell death isoform X1 [K02158]
  Calml4 (110550527): calmodulin-like protein 4 isoform X1 [K02183]
  Calm3 (110552646): calmodulin-3 [K02183]
  Calml3 (110560701): calmodulin-like protein 3 [K02183]
  110560702: calmodulin-4-like [K02183]
  Calm1 (110561484): calmodulin-1 [K02183]
  Calm2 (110562918): calmodulin-2 [K02183]
  Nfkb1 (110558602): nuclear factor NF-kappa-B p105 subunit isoform X2 [K02580]
  Pik3r2 (110549145): phosphatidylinositol 3-kinase regulatory subunit beta [K02649]
  Pik3r1 (110553683): phosphatidylinositol 3-kinase regulatory subunit alpha isoform X1 [K02649]
  Pik3r3 (110563512): phosphatidylinositol 3-kinase regulatory subunit gamma isoform X1 [K02649]
  F2r (110551097): proteinase-activated receptor 1 [K03914]
  Chrm1 (110557477): muscarinic acetylcholine receptor M1 [K04129]
  Chrm2 (110557978): muscarinic acetylcholine receptor M2 [K04130]
  Adrb1 (110545114): beta-1 adrenergic receptor [K04141]
  Adrb2 (110562030): beta-2 adrenergic receptor [K04142]
  Drd1 (110554059): D(1A) dopamine receptor [K04144]
  Drd2 (110546462): D(2) dopamine receptor isoform X1 [K04145]
  Htr1d (110545408): 5-hydroxytryptamine receptor 1 [K04153]
  Htr1b (110560676): 5-hydroxytryptamine receptor 1 [K04153]
  Htr1f (110562782): 5-hydroxytryptamine receptor 1 [K04153]
  Htr1a (110565497): 5-hydroxytryptamine receptor 1 [K04153]
  Htr4 (110562031): 5-hydroxytryptamine receptor 4 isoform X1 [K04160]
  Htr6 (110544977): 5-hydroxytryptamine receptor 6 [K04162]
  Ednra (110551099): endothelin-1 receptor [K04197]
  Mc2r (110562156): adrenocorticotropic hormone receptor [K04200]
  Npy1r (110562833): neuropeptide Y receptor type 1 [K04204]
  Sstr1 (110561099): somatostatin receptor 1 [K04217]
  Sstr2 (110547401): somatostatin receptor 2 [K04218]
  Sstr5 (110548726): somatostatin receptor 5 [K04221]
  Oxtr (110548322): oxytocin receptor [K04229]
  Fshr (110552892): follicle stimulating hormone receptor [K04247]
  Lhcgr (110552899): lutropin-choriogonadotropic hormone receptor [K04248]
  Tshr (110561821): thyrotropin receptor [K04249]
  Ptger2 (110563956): prostaglandin E2 receptor EP2 subtype isoform X1 [K04259]
  Ptger3 (110563508): prostaglandin E2 receptor EP3 subtype [K04260]
  Adora1 (110546745): adenosine receptor A1 [K04265]
  Adora2a (110553862): adenosine receptor A2a [K04266]
  Ghsr (110557492): growth hormone secretagogue receptor [K04284]
  Ffar2 (110551662): free fatty acid receptor 2 [K04328]
  Prkaca (110545842): cAMP-dependent protein kinase catalytic subunit alpha isoform X1 [K04345; EC 2.7.11.11]
  Prkacb (110555016): cAMP-dependent protein kinase catalytic subunit beta isoform X1 [K04345; EC 2.7.11.11]
  110564555: cGMP-dependent protein kinase 1 [K04345; EC 2.7.11.11]
  Rapgef4 (110554362): rap guanine nucleotide exchange factor 4 isoform X1 [K04351]
  Rap1a (110549551): ras-related protein Rap-1A [K04353]
  Bdnf (110564258): LOW QUALITY PROTEIN: brain-derived neurotrophic factor [K04355]
  Braf (110545779): serine/threonine-protein kinase B-raf isoform X8 [K04365; EC 2.7.11.1]
  Raf1 (110550814): RAF proto-oncogene serine/threonine-protein kinase isoform X2 [K04366; EC 2.7.11.1]
  Map2k1 (110559000): dual specificity mitogen-activated protein kinase kinase 1 [K04368; EC 2.7.12.2]
  Map2k2 (110555605): dual specificity mitogen-activated protein kinase kinase 2 isoform X1 [K04369; EC 2.7.12.2]
  Mapk3 (110547978): mitogen-activated protein kinase 3 [K04371; EC 2.7.11.24]
  Mapk1 (110553796): mitogen-activated protein kinase 1 isoform X2 [K04371; EC 2.7.11.24]
  Fos (110546962): protein c-Fos [K04379]
  Rac1 (110557417): ras-related C3 botulinum toxin substrate 1 isoform X1 [K04392]
  Pak1 (110547315): serine/threonine-protein kinase PAK 1 [K04409; EC 2.7.11.1]
  Mapk8 (110552285): mitogen-activated protein kinase 8 isoform X1 [K04440; EC 2.7.11.24]
  Mapk9 (110557386): mitogen-activated protein kinase 9 isoform X1 [K04440; EC 2.7.11.24]
  Mapk10 (110562875): mitogen-activated protein kinase 10 isoform X1 [K04440; EC 2.7.11.24]
  Nfatc1 (110550273): nuclear factor of activated T-cells, cytoplasmic 1 isoform X1 [K04446]
  Jun (110559727): transcription factor Jun [K04448]
  Akt2 (110556719): RAC-beta serine/threonine-protein kinase isoform X1 [K04456; EC 2.7.11.1]
  Akt1 (110558966): RAC-alpha serine/threonine-protein kinase [K04456; EC 2.7.11.1]
  Akt3 (110564898): RAC-gamma serine/threonine-protein kinase isoform X1 [K04456; EC 2.7.11.1]
  Crebbp (110545943): CREB-binding protein isoform X1 [K04498; EC 2.3.1.48]
  Ep300 (110554089): histone acetyltransferase p300 [K04498; EC 2.3.1.48]
  110540728: transforming protein RhoA-like isoform X1 [K04513]
  Rhoa (110565123): transforming protein RhoA isoform X2 [K04513]
  Rock1 (110564211): rho-associated protein kinase 1 isoform X1 [K04514; EC 2.7.11.39]
  Camk2b (110546095): calcium/calmodulin-dependent protein kinase type II subunit beta isoform X8 [K04515; EC 2.7.11.17]
  Camk2a (110546686): calcium/calmodulin-dependent protein kinase type II subunit alpha isoform X3 [K04515; EC 2.7.11.17]
  Camk2g (110551996): calcium/calmodulin-dependent protein kinase type II subunit gamma isoform X2 [K04515; EC 2.7.11.17]
  Camk2d (110565513): calcium/calmodulin-dependent protein kinase type II subunit delta isoform X1 [K04515; EC 2.7.11.17]
  Crhr1 (110545638): corticotropin-releasing factor receptor 1 isoform X1 [K04578]
  Crhr2 (110555128): corticotropin releasing hormone receptor 2 [K04579]
  Gipr (110551491): gastric inhibitory polypeptide receptor [K04580]
  Glp1r (110557789): glucagon-like peptide 1 receptor [K04581]
  Adcyap1r1 (110555111): pituitary adenylate cyclase-activating polypeptide type I receptor [K04587]
  Gabbr2 (110551130): gamma-aminobutyric acid type B receptor subunit 2 [K04615]
  Gabbr1 (110563047): gamma-aminobutyric acid type B receptor subunit 1 isoform X1 [K04615]
  Gnai1 (110539607): guanine nucleotide-binding protein G(i) subunit alpha-1 [K04630]
  Gnai3 (110545517): guanine nucleotide-binding protein G(i) subunit alpha-3 [K04630]
  Gnai2 (110564775): guanine nucleotide-binding protein G(i) subunit alpha-2 [K04630]
  110563608: guanine nucleotide-binding protein G(s) subunit alpha [K04632]
  Amh (110555580): muellerian-inhibiting factor [K04665]
  Nfkbia (110562401): NF-kappa-B inhibitor alpha [K04734]
  Rela (110549347): transcription factor p65 isoform X1 [K04735]
  Cacna1c (110541273): voltage-dependent L-type calcium channel subunit alpha-1C isoform X1 [K04850]
  Cacna1d (110547567): voltage-dependent L-type calcium channel subunit alpha-1D isoform X1 [K04851]
  Cacna1f (110561910): voltage-dependent L-type calcium channel subunit alpha-1F isoform X1 [K04853]
  Cacna1s (110548425): LOW QUALITY PROTEIN: voltage-dependent L-type calcium channel subunit alpha-1S [K04857]
  Kcnk2 (110553409): potassium channel subfamily K member 2 isoform X1 [K04913]
  Cnga1 (110559299): cyclic nucleotide gated channel alpha 1 [K04948]
  Cnga2 (110542856): cyclic nucleotide gated channel alpha 2 [K04949]
  Cnga3 (110545440): cyclic nucleotide gated channel alpha 3 [K04950]
  Cnga4 (110566599): cyclic nucleotide gated channel alpha 4 [K04951]
  Cngb1 (110551187): cyclic nucleotide gated channel beta 1 [K04952]
  Cngb3 (110564768): cyclic nucleotide gated channel beta 3 [K04953]
  Hcn2 (110551344): hyperpolarization activated cyclic nucleotide-gated potassium channel 2 [K04955]
  Hcn4 (110556134): hyperpolarization activated cyclic nucleotide-gated potassium channel 4 [K04957]
  Ryr2 (110564137): ryanodine receptor 2 [K04962]
  Cftr (110564980): cystic fibrosis transmembrane conductance regulator [K05031; EC 5.6.1.6]
  Gria1 (110551757): glutamate receptor 1 isoform X1 [K05197]
  Gria2 (110565366): glutamate receptor 2 isoform X6 [K05198]
  Gria3 (110565889): glutamate receptor 3 isoform X1 [K05199]
  Gria4 (110552644): glutamate receptor 4 isoform X4 [K05200]
  Grin1 (110556997): glutamate receptor ionotropic, NMDA 1 isoform X1 [K05208]
  Grin2a (110561693): glutamate receptor ionotropic, NMDA 2A [K05209]
  Grin2c (110547611): glutamate receptor ionotropic, NMDA 2C isoform X1 [K05211]
  Grin2d (110550476): glutamate receptor ionotropic, NMDA 2D isoform X1 [K05212]
  Grin3a (110561324): glutamate receptor ionotropic, NMDA 3A isoform X1 [K05213]
  Grin3b (110551337): glutamate receptor ionotropic, NMDA 3B [K05214]
  Edn3 (110556821): endothelin-3 [K05227]
  Pomc (110555189): pro-opiomelanocortin [K05228]
  Npy (110545173): pro-neuropeptide Y [K05232]
  Sst (110547526): somatostatin [K05237]
  Oxt (110558620): oxytocin-neurophysin 1 [K05243]
  Fshb (110557229): follitropin subunit beta [K05250]
  Tshb (110562999): thyrotropin subunit beta [K05251]
  Ghrl (110548951): ghrelin [K05254]
  Crh (110558030): corticoliberin [K05256]
  Gip (110553417): gastric inhibitory polypeptide [K05258]
  Gcg (110548637): glucagon [K05259]
  Adcyap1 (110564752): pituitary adenylate cyclase-activating polypeptide [K05262]
  Vip (110565927): vasoactive intestinal peptide [K05264]
  Abcc4 (110548653): ATP-binding cassette sub-family C member 4 isoform X1 [K05673]
  Afdn (110552572): afadin isoform X15 [K05702]
  Vav1 (110545611): proto-oncogene vav isoform X1 [K05730]
  Vav3 (110547752): guanine nucleotide exchange factor VAV3 isoform X1 [K05730]
  Vav2 (110557506): guanine nucleotide exchange factor VAV2 isoform X1 [K05730]
  Tiam1 (110557645): rho guanine nucleotide exchange factor TIAM1 isoform X1 [K05731]
  Slc9a1 (110552459): sodium\/hydrogen exchanger 1 isoform X1 [K05742]
  Atp2b4 (110546737): plasma membrane calcium-transporting ATPase 4 isoform X1 [K05850; EC 7.2.2.10]
  Atp2b2 (110548952): plasma membrane calcium-transporting ATPase 2 isoform X4 [K05850; EC 7.2.2.10]
  Atp2b1 (110552126): plasma membrane calcium-transporting ATPase 1 isoform X1 [K05850; EC 7.2.2.10]
  Atp2b3 (110560453): plasma membrane calcium-transporting ATPase 3 isoform X1 [K05850; EC 7.2.2.10]
  Pln (110557538): cardiac phospholamban [K05852]
  Atp2a2 (110545322): sarcoplasmic/endoplasmic reticulum calcium ATPase 2 [K05853; EC 7.2.2.10]
  Atp2a1 (110547949): sarcoplasmic/endoplasmic reticulum calcium ATPase 1 isoform X1 [K05853; EC 7.2.2.10]
  Atp2a3 (110559262): sarcoplasmic/endoplasmic reticulum calcium ATPase 3 [K05853; EC 7.2.2.10]
  Plce1 (110566524): 1-phosphatidylinositol 4,5-bisphosphate phosphodiesterase epsilon-1 [K05860; EC 3.1.4.11]
  Camk4 (110564828): calcium/calmodulin-dependent protein kinase type IV [K05869; EC 2.7.11.17]
  Creb1 (110551437): cyclic AMP-responsive element-binding protein 1 isoform X1 [K05870]
  Ptch1 (110551759): protein patched homolog 1 isoform X1 [K06225]
  Gli3 (110550293): transcriptional activator GLI3 [K06230]
  Hhip (110547836): hedgehog-interacting protein [K06231]
  Ppp1cc (110545313): serine/threonine-protein phosphatase PP1-gamma catalytic subunit [K06269; EC 3.1.3.16]
  Ppp1cb (110554524): serine/threonine-protein phosphatase PP1-beta catalytic subunit [K06269; EC 3.1.3.16]
  Ppp1ca (110560352): serine/threonine-protein phosphatase PP1-alpha catalytic subunit [K06269; EC 3.1.3.16]
  Ppp1r12a (110558205): protein phosphatase 1 regulatory subunit 12A isoform X1 [K06270]
  Lipe (110563910): hormone-sensitive lipase isoform X2 [K07188; EC 3.1.1.79]
  Ppara (110545043): peroxisome proliferator-activated receptor alpha isoform X2 [K07294]
  Rras (110546864): ras-related protein R-Ras isoform X1 [K07829]
  Rras2 (110556050): ras-related protein R-Ras2 [K07830]
  Rap1b (110562151): ras-related protein Rap-1b [K07836]
  Rac2 (110548466): ras-related C3 botulinum toxin substrate 2 [K07860]
  Rac3 (110548820): ras-related C3 botulinum toxin substrate 3 [K07861]
  Rapgef3 (110546167): rap guanine nucleotide exchange factor 3 [K08014]
  Adcy1 (110555169): adenylate cyclase type 1 [K08041; EC 4.6.1.1]
  Adcy2 (110550962): adenylate cyclase type 2 isoform X1 [K08042; EC 4.6.1.1]
  Adcy3 (110555185): adenylate cyclase type 3 isoform X3 [K08043; EC 4.6.1.1]
  Adcy4 (110556521): adenylate cyclase type 4 isoform X1 [K08044; EC 4.6.1.1]
  Adcy5 (110547229): adenylate cyclase type 5 [K08045; EC 4.6.1.1]
  Adcy6 (110559444): adenylate cyclase type 6 isoform X2 [K08046; EC 4.6.1.1]
  Adcy7 (110560723): adenylate cyclase type 7 isoform X1 [K08047; EC 4.6.1.1]
  Adcy8 (110561696): adenylate cyclase type 8 isoform X1 [K08048; EC 4.6.1.1]
  Adcy9 (110545944): adenylate cyclase type 9 isoform X1 [K08049; EC 4.6.1.1]
  Hcar1 (110558049): hydroxycarboxylic acid receptor 1 [K08401]
  110558036: hydroxycarboxylic acid receptor 2/3 [K08402]
  110542724: glucose-dependent insulinotropic receptor [K08424]
  Lhb (110560650): lutropin subunit beta [K08521]
  Cga (110551855): glycoprotein hormones alpha chain [K08522]
  Creb5 (110554970): cyclic AMP-responsive element-binding protein 5 isoform X2 [K09047]
  Creb3l2 (110549233): cyclic AMP-responsive element-binding protein 3-like protein 2 isoform X1 [K09048]
  Creb3l1 (110549859): cyclic AMP-responsive element-binding protein 3-like protein 1 isoform X1 [K09048]
  Creb3l4 (110554250): cyclic AMP-responsive element-binding protein 3-like protein 4 isoform X1 [K09048]
  Creb3l3 (110555614): cyclic AMP-responsive element-binding protein 3-like protein 3 isoform X1 [K09048]
  Creb3 (110561882): cyclic AMP-responsive element-binding protein 3 isoform X1 [K09048]
  Sucnr1 (110563790): succinate receptor 1 [K10042]
  Adcy10 (110561746): adenylate cyclase type 10 [K11265; EC 4.6.1.1]
  Tnni3 (110561052): troponin I, cardiac muscle isoform X1 [K12044]
  Npr1 (110554242): atrial natriuretic peptide receptor 1 isoform X1 [K12323; EC 4.6.1.2]
  Nppa (110555758): natriuretic peptide A [K12334]
  Arap3 (110557094): arf-GAP with Rho-GAP domain, ANK repeat and PH domain-containing protein 3 isoform X1 [K12490]
  Myl9 (110556939): myosin regulatory light polypeptide 9 [K12755]
  Pde4c (110549146): cAMP-specific 3',5'-cyclic phosphodiesterase 4C isoform X4 [K13293; EC 3.1.4.53]
  Pde4a (110555768): cAMP-specific 3',5'-cyclic phosphodiesterase 4A isoform X1 [K13293; EC 3.1.4.53]
  Pde4d (110562135): cAMP-specific 3',5'-cyclic phosphodiesterase 4D isoform X7 [K13293; EC 3.1.4.53]
  Pde4b (110562364): cAMP-specific 3',5'-cyclic phosphodiesterase 4B isoform X1 [K13293; EC 3.1.4.53]
  Pde3b (110549429): cGMP-inhibited 3',5'-cyclic phosphodiesterase 3B isoform X1 [K13296; EC 3.1.4.17]
  Fxyd1 (110551162): phospholemman isoform X1 [K13360]
  Ppp1r1b (110562953): protein phosphatase 1 regulatory subunit 1B isoform X1 [K15494]
  110545302: calcium release-activated calcium channel protein 1 [K16056]
  Edn1 (110544244): endothelin-1 [K16366]
  Edn2 (110547450): endothelin-2 [K16367]
  Gli1 (110561763): zinc finger protein GLI1 isoform X1 [K16797]
  Rock2 (110541556): rho-associated protein kinase 2 [K17388; EC 2.7.11.39]
  Sox9 (110547356): transcription factor SOX9 (SOX group E) [K18435]
  Pde10a (110559759): cAMP and cAMP-inhibited cGMP 3',5'-cyclic phosphodiesterase 10A isoform X1 [K18438; EC 3.1.4.17, 3.1.4.35]
  Pde3a (110565496): cGMP-inhibited 3',5'-cyclic phosphodiesterase 3A [K19021; EC 3.1.4.17]
  Popdc1 (110555301): blood vessel epicardial substance [K21108]
  Gpha2 (110549338): glycoprotein hormone alpha-2 [K25483]
  Gphb5 (110557567): glycoprotein hormone beta-5 [K25484]
  Popdc2 (110555385): popeye domain-containing protein 2 [K26206]
  Popdc3 (110555302): popeye domain-containing protein 3 [K26207]

Name of this pathway: cAMP signaling pathway - Meriones unguiculatus (Mongolian gerbil)
KEGG pathway mun04024
Class: Environmental Information Processing > Signal transduction

cAMP is one of the most common and universal second messengers, and its formation is promoted by adenylyl cyclase (AC) activation after ligation of G protein-coupled receptors (GPCRs) by ligands including hormones, neurotransmitters, and other signaling molecules. cAMP regulates pivotal physiologic processes including metabolism, secretion, calcium homeostasis, muscle contraction, cell fate, and gene transcription. cAMP acts directly on three main targets: protein kinase A (PKA), the exchange protein activated by cAMP (Epac), and cyclic nucleotide-gated ion channels (CNGCs). PKA modulates, via phosphorylation, a number of cellular substrates, including transcription factors, ion channels, transporters, exchangers, intracellular Ca2+ -handling proteins, and the contractile machinery. Epac proteins function as guanine nucleotide exchange factors (GEFs) for both Rap1 and Rap2. Various effector proteins, including adaptor proteins implicated in modulation of the actin cytoskeleton, regulators of G proteins of the Rho family, and phospholipases, relay signaling downstream from Rap.
